Organism: Haliangium ochraceum DSM 14365. Proteins placed by automatic annotation (unreviewed entries).

Sub-pathway: FAD from FMN
Step 1 of 1: FAD synthase (EC 2.7.7.2); riboflavin kinase (EC 2.7.1.26). Genes: Hoch_2437 (D0LJC7)
  FMN + ATP + H(+) = FAD + diphosphate [RHEA:17237]
  riboflavin + ATP = FMN + ADP + H(+) [RHEA:14357]

Pathway: FAD biosynthesis (cofactor biosynthesis) in Haliangium ochraceum DSM 14365.
